A KEGG organism pathway
Organism: Entomospira entomophila (Prokaryotes > Bacteria > Spirochaetota > Entomospira)
Projected from a reference pathway through KEGG orthologs, so not all of it need apply to this organism.
Only part of this genome's gene assignments is listed here.

Reactions
* D-Glucuronate <=> D-Fructuronate (R01482, EC 5.3.1.12). Catalysed by glucuronate isomerase: uxaC (PVA45_04285).
* D-Galacturonate <=> D-Tagaturonate (R01983, EC 5.3.1.12). Catalysed by glucuronate isomerase: uxaC.
* 2-Dehydro-3-deoxy-D-gluconate <=> (4S)-4,6-Dihydroxy-2,5-dioxohexanoate. 2-Dehydro-3-deoxy-D-gluconate + NAD+ <=> (4S)-4,6-Dihydroxy-2,5-dioxohexanoate + NADH + H+ (R01542, EC 1.1.1.127). Catalysed by 2-dehydro-3-deoxy-D-gluconate 5-dehydrogenase: kduD (PVA45_05845).
* D-Ribulose 5-phosphate <=> D-Xylulose 5-phosphate (R01529, EC 5.1.3.1). Catalysed by ribulose-phosphate 3-epimerase: rpe (PVA45_00980).

Name of this pathway: Pentose and glucuronate interconversions - Entomospira entomophila
KEGG pathway eet00040
Class: Metabolism > Carbohydrate metabolism
